Homologous recombination - Tumebacillus avium
KEGG pathway tum03440
Organism: Tumebacillus avium (Prokaryotes > Bacteria > Bacilli > Tumebacillus)
Derived from the reference map by orthology, which does not show that the pathway is active here.
Class: Genetic Information Processing > Replication and repair

Homologous recombination (HR) is essential for the accurate repair of DNA double-strand breaks (DSBs), potentially lethal lesions. HR takes place in the late S-G2 phase of the cell cycle and involves the generation of a single-stranded region of DNA, followed by strand invasion, formation of a Holliday junction, DNA synthesis using the intact strand as a template, branch migration and resolution. It is investigated that RecA/Rad51 family proteins play a central role. The breast cancer susceptibility protein Brca2 and the RecQ helicase BLM (Bloom syndrome mutated) are tumor suppressors that maintain genome integrity, at least in part, through HR.

Genes
- CBW65_23790: single-stranded-DNA-specific exonuclease RecJ [K07462; EC 3.1.-.-]
- CBW65_07010: hypothetical protein [K03111]
- CBW65_07175: DNA replication/repair protein RecF [K03629]
- CBW65_14230: DNA repair protein RecO [K03584]
- CBW65_07330: recombination protein RecR [K06187]
- CBW65_00640: DNA polymerase I [K02335; EC 2.7.7.7]
- CBW65_23875: Holliday junction branch migration protein RuvA [K03550]
- CBW65_23870: Holliday junction branch migration DNA helicase RuvB [K03551; EC 5.6.2.4]
- CBW65_23880: crossover junction endodeoxyribonuclease RuvC [K01159; EC 3.1.21.10]
- CBW65_16540: ATP-dependent DNA helicase RecG [K03655; EC 5.6.2.4]
- CBW65_09305: hypothetical protein [K03655; EC 5.6.2.4]
- CBW65_04695: hypothetical protein [K03581; EC 3.1.11.5]
- CBW65_00725: DNA polymerase III subunit alpha [K02337; EC 2.7.7.7]
- polC (CBW65_17175): PolC-type DNA polymerase III [K03763; EC 2.7.7.7]
- CBW65_07165: DNA polymerase III subunit beta [K02338; EC 2.7.7.7]
- CBW65_07320: hypothetical protein [K02343; EC 2.7.7.7]
- CBW65_14030: DNA polymerase III subunit delta [K02340; EC 2.7.7.7]
- CBW65_07515: DNA polymerase III subunit delta' [K02341; EC 2.7.7.7]
- CBW65_16465: primosomal protein N' [K04066; EC 5.6.2.4]
